One subsystem of Corynebacterium-Pseudopelargi (paromita98/RECONSTRUCTION-OF-GENOME-SCALE-METABOLIC-MODEL), a genome-scale metabolic model of Corynebacterium pseudopelargi: 4 reactions and 1 gene.

- D-glucose-6-phosphate ⇌ Inositol 3-phosphate in the cytosol. 1D-myo-inositol-3-phosphate lyase (isomerizing) (EC 5.5.1.4), encoded by NZ_CP033898_1_2079958_2078885.
- 6-O-phosphonato-alpha-D-glucopyranose ⇌ Inositol 3-phosphate in the cytosol. 1D-myo-inositol-3-phosphate lyase (isomerizing) (EC 5.5.1.4), encoded by NZ_CP033898_1_2079958_2078885.
- beta-D-Glucose 6-phosphate ⇌ Inositol 3-phosphate in the cytosol. 1D-myo-inositol-3-phosphate lyase (isomerizing) (EC 5.5.1.4), encoded by NZ_CP033898_1_2079958_2078885.
- H2O + D-glucose-6-phosphate → Phosphate + L-Inositol in the cytosol. myo-Inositol Synthesis (EC 5.5.1.4), encoded by NZ_CP033898_1_2079958_2078885.

Subsystem: phosphatidylinositol biosynthesis I (bacteria)